One subsystem of AGORA2 Lactobacillus antri DSM 16041, a genome-scale metabolic model of Lactobacillus antri DSM 16041, version 2.01: 10 reactions and 10 genes.
Reactions are grouped by the subsystem they have in other AGORA2 strains.

reaction | equation | compartment | EC | gene rule | PMID
isochorismate synthase | chorismate <-> Isochorismate | cytoplasm | 5.4.99.6 | 525309.3.68.peg | -
2-succinyl-5-enolpyruvyl-6-hydroxy-3-cyclohexene-1-carboxylic-acid synthase | 2-Oxoglutarate + H+ + Isochorismate -> 2-Succinyl-5-enolpyruvyl-6-hydroxy-3-cyclohexene-1-carboxylate + CO2 | cytoplasm | 2.2.1.9 | 525309.3.67.peg | -
2-succinyl-6-hydroxy-2,4-cyclohexadiene-1-carboxylate synthase | 2-Succinyl-5-enolpyruvyl-6-hydroxy-3-cyclohexene-1-carboxylate -> 2-Succinyl-6-hydroxy-2,4-cyclohexadiene-1-carboxylate + Pyruvate | cytoplasm | 4.2.99.20 | 525309.3.66.peg | -
O-succinylbenzoate-CoA synthase | 2-Succinyl-6-hydroxy-2,4-cyclohexadiene-1-carboxylate -> H2O + o-Succinylbenzoate | cytoplasm | 4.2.1.- | 525309.3.61.peg | -
o-succinylbenzoate-CoA ligase | ATP + CoA + o-Succinylbenzoate -> AMP + Diphosphate + O-Succinylbenzoyl-CoA | cytoplasm | 6.2.1.26 | 525309.3.1468.peg | -
naphthoate synthase | O-Succinylbenzoyl-CoA -> CoA + 1,4-Dihydroxy-2-naphthoate | cytoplasm | 4.1.3.36 | 525309.3.1467.peg | -
1,4-dihydroxy-2-naphthoate octaprenyltransferase | 1,4-Dihydroxy-2-naphthoate + all-trans-Octaprenyl diphosphate -> 2-Demethylmenaquinone 8 + CO2 + H+ + Diphosphate | cytoplasm | - | 525309.3.1010.peg | -
S-adenosylmethione:2-demthylmenaquinone methyltransferase (menaquinone 8) | 2-Demethylmenaquinone 8 + S-Adenosyl-L-methionine <-> S-Adenosyl-L-homocysteine + H+ + Menaquinone 8 | cytoplasm | - | 525309.3.8.peg | -
2-heptaprenyl-1,4-naphthoquinone methyltransferase (EC 2.1.1.163) | S-Adenosyl-L-methionine + Demethylphylloquinone <-> S-Adenosyl-L-homocysteine + H+ + phylloquinone | cytoplasm | 2.1.1.- | 525309.3.peg.8 or 525309.3.peg.8 | -
1,4-dihydroxy-2-naphthoyl-CoA hydrolase | 1,4-Dihydroxy-2-naphthoyl-CoA + H2O -> CoA + 1,4-Dihydroxy-2-naphthoate + H+ | cytoplasm | - | 525309.3.1466.peg | -

Genes: 525309.3.8.peg, 525309.3.1010.peg, 525309.3.68.peg, 525309.3.1466.peg, 525309.3.1467.peg, 525309.3.peg.8, 525309.3.67.peg, 525309.3.66.peg, 525309.3.1468.peg, 525309.3.61.peg

Subsystem: Ubiquinone and other terpenoid-quinone biosynthesis